A pathway in Rattus norvegicus.

Steps of the pathway (the order is not curated; it follows the arrows of the diagram):
1. NAD leads to Nicotinamide (catalysed by Cd38)
2. Nicotinamide leads to Nicotinamide
3. Nicotinamide leads to Nicotinamide ribotide (also taking part, side not shown in the drawing: PRPP)
4. Nicotinamide ribotide leads to NAD (catalysed by Nmnat2)
5. NAD + Pyruvate leads to NADH + Lactate + [Glycolysis] (with [Glycolysis])
6. NAD leads to Nicotinamide (catalysed by (ART, Parp1), (Sirt1, Sirt2))
7. NAD leads to NADP (catalysed by Nadk)
8. NADH leads to [Malate/aspartate shuttle] [mitochondria]
9. NADH leads to [Glyceraldehyde 3-phosphate shuttle] [mitochondria]
10. [Malate/aspartate shuttle] [mitochondria] leads to NADH [mitochondria]
11. NADH [mitochondria] <-> NAD [mitochondria] (also taking part, side not shown in the drawing: [TCA Cycle] [mitochondria])
12. NAD [mitochondria] leads to Nicotinamide [mitochondria] (catalysed by (Sirt3, Sirt4, Sirt5))
13. Nicotinamide [mitochondria] leads to Nicotinamide mononucleotide [mitochondria] (catalysed by Nampt [mitochondria]; dashed line)
14. Nicotinamide mononucleotide [mitochondria] leads to NAD [mitochondria] (catalysed by Nmnat3 [mitochondria]; dashed line)
15. [Glyceraldehyde 3-phosphate shuttle] [mitochondria] leads to FADH2 [mitochondria]
16. FADH2 [mitochondria] leads to FADH [mitochondria]
17. Nicotinamide leads to Nicotinamide ribotide (catalysed by Nampt)
18. NADP <-> NADPH
19. NAD leads to Nicotinamide ribotide (catalysed by Nt5e)
20. Nicotinamide ribotide leads to Nicotinamide riboside (catalysed by Nt5e)
21. Nicotinamide riboside leads to Nicotinamide riboside
22. Nicotinamide riboside leads to Nicotinamide ribotide (also taking part, side not shown in the drawing: dATP; catalysed by Nrk)
23. L-Tryptophan leads to L-Tryptophan [mitochondria]
24. L-Tryptophan [mitochondria] leads to Nicotinic acid mononucleotide
25. Nicotinic acid mononucleotide leads to NAD
26. Nicotinic acid leads to Nicotinamide
27. Nicotinamide leads to Nicotinic acid mononucleotide
28. NADH [nucleus] leads to NADH (dashed line)
29. NADH [nucleus] <-> NAD [nucleus]
30. NAD [nucleus] leads to NAD (dashed line)
31. NAD [nucleus] leads to Nicotinamide [nucleus] (catalysed by Parp1 [nucleus], (Sirt1, Sirt2, Sirt5, Sirt6, Sirt7))
32. Nicotinamide [nucleus] leads to Nicotinamide (dashed line)
33. Nicotinamide [nucleus] leads to Nicotinamide ribotide [nucleus] (catalysed by Nampt [nucleus])
34. Nicotinamide ribotide [nucleus] leads to NAD [nucleus] (catalysed by Nmnat1 [nucleus])

Gene products (16): Nt5e, Nadk, Nmnat1, Nampt, Nmnat2, Parp1, Nmnat3, Nrk, Cd38, Sirt1, Sirt2, Sirt5, Sirt6, Sirt7, Sirt3, Sirt4

Small molecules: PRPP (HMDB0000280), dATP (HMDB0001532), L-Tryptophan (HMDB0000929), NADP (HMDB0000217), Nicotinamide ribotide (Chemspider 13553), NAD (HMDB0000902), FADH2 (HMDB0001197), NADH (HMDB0001487), Nicotinic acid mononucleotide (HMDB0001132), FADH (HMDB0001197), Nicotinamide riboside (HMDB0000855), Pyruvate (HMDB0000243), Nicotinic acid (HMDB0001488), Nicotinamide (HMDB0001406), Nicotinamide (HMDB0001488), NADPH (HMDB0000221), Nicotinamide mononucleotide (Chemspider 13553), Lactate (HMDB0000190)

This is the pathway: NAD+ metabolism
Organism: Rattus norvegicus. WikiPathways WP3644.
This pathway was inferred from Homo sapiens pathway WP3644.gpml (WP3644_r137776) with a 95.0% conversion rate.
Classified as: nicotinamide adenine dinucleotide metabolic pathway; classic metabolic pathway

NAD+ metabolism in different cellular compartments. The different precursors to intracellular NAD metabolism - tryptophan, nicotinic acid (NA), nicotinamide, NR, and NMN - are shown, along with their extra-cellular metabolism by CD38 and CD73. The cytoplasmic and nuclear NAD+ pools probably equilibrate by diffusion through the nuclear pore. However, the mitochondrial membrane is impermeable to both NAD+ and NADH. Reducing equivalents generated by glycolysis are transferred to the mitochondrial matrix via the malate/aspartate shuttle and the glyceraldehyde-3-phosphate shuttle. The resulting mitochondrial NADH (malate/aspartate shuttle) is oxidized by complex I in the electron transport chain, whereas the resulting FADH2 (glyceraldehyde-3-phosphate shuttle) is oxidized by complex II. In each of the three compartments, different NAD+-consuming enzymes lead to the generation of nicotinamide, which is recycled via the NAD+ salvage pathway. Different forms of the NMNAT enzyme and sirtuins are localized in different compartments. The nature of the salvage pathway for NAD+ in mitochondria has not been fully resolved, although NMNAT3 has been found in mitochondria.

Proteins on this pathway have targeted assays available via the CPTAC Assay Portal.

Linked pathways: Glycolysis; TCA Cycle; Glyceraldehyde 3-phosphate shuttle; Malate/aspartate shuttle
Diagram labels: Cytoplasm; Mitochondria; Electron transport chain; Nucleus
References:
- Verdin E (2015) NAD⁺ in aging, metabolism, and neurodegeneration. Science. PMID 26785480